One subsystem of AGORA2 Clostridium isatidis DSM 15098, a genome-scale metabolic model of Clostridium isatidis DSM 15098, version 2.01: 8 reactions and 6 genes.

1. anthranilate synthase, EC 4.1.3.27
   chorismate + L-glutamine → anthranilate + L-glutamate + proton + Pyruvate  (cytosol)
   Genes: Clostridium_isatidis_DSM_15098__.RAST.CDS.2600 and unknown gene

2. anthranilate phosphoribosyltransferase, EC 2.4.2.18
   anthranilate + 5-Phospho-alpha-D-ribose 1-diphosphate → Diphosphate + N-(5-Phospho-D-ribosyl)anthranilate  (cytosol)
   Genes: Clostridium_isatidis_DSM_15098__.RAST.CDS.2599

3. phosphoribosylanthranilate isomerase, EC 5.3.1.24
   N-(5-Phospho-D-ribosyl)anthranilate ⇌ 1-(2-Carboxyphenylamino)-1-deoxy-D-ribulose 5-phosphate  (cytosol)
   Genes: Clostridium_isatidis_DSM_15098__.RAST.CDS.2597

4. indole-3-glycerol-phosphate synthase, EC 4.1.1.48
   1-(2-Carboxyphenylamino)-1-deoxy-D-ribulose 5-phosphate + proton → C-(3-Indolyl)-glycerol 3-phosphate + Carbon dioxide + Water  (cytosol)
   Genes: Clostridium_isatidis_DSM_15098__.RAST.CDS.2598

5. tryptophan synthase (indoleglycerol phosphate), EC 4.2.1.20
   C-(3-Indolyl)-glycerol 3-phosphate + L-serine → Glyceraldehyde 3-phosphate + Water + L-tryptophan  (cytosol)
   Genes: Clostridium_isatidis_DSM_15098__.RAST.CDS.2596 and Clostridium_isatidis_DSM_15098__.RAST.CDS.2595

6. (1S,2R)-1-C-(indol-3-yl)glycerol 3-phosphate, EC 4.2.1.20
   C-(3-Indolyl)-glycerol 3-phosphate ⇌ Glyceraldehyde 3-phosphate + Indole  (cytosol)
   Genes: Clostridium_isatidis_DSM_15098__.RAST.CDS.2595 and Clostridium_isatidis_DSM_15098__.RAST.CDS.2596

7. tryptophan synthase (indole), EC 4.2.1.122, 4.2.1.20
   Indole + L-serine → Water + L-tryptophan  (cytosol)
   Genes: Clostridium_isatidis_DSM_15098__.RAST.CDS.2596 and Clostridium_isatidis_DSM_15098__.RAST.CDS.2595

8. anthranilate synthase 2, EC 4.1.3.27
   chorismate + Ammonium → anthranilate + Water + proton + Pyruvate  (cytosol)
   Genes: unknown gene and Clostridium_isatidis_DSM_15098__.RAST.CDS.2600

Subsystem: Tryptophan metabolism